Coenzyme A biosynthesis in Enterovibrio norvegicus FF-454

Class: Cofactor biosynthesis. Proteins placed by automatic annotation (unreviewed entries).

Sub-pathway: CoA from (R)-pantothenate
Step 1 of 5: pantothenate kinase (EC 2.7.1.33). Genes: coaA (A1OK_18960, A0A1E5CCQ4)
  (R)-pantothenate + ATP = (R)-4'-phosphopantothenate + ADP + H(+) [RHEA:16373]
Step 3 of 5: phosphopantothenoylcysteine decarboxylase (EC 4.1.1.36); phosphopantothenate--cysteine ligase (CTP) (EC 6.3.2.5). Genes: coaBC (A1OK_00230, A0A1E5CFU2)
  N-[(R)-4-phosphopantothenoyl]-L-cysteine + H(+) = (R)-4'-phosphopantetheine + CO2 [RHEA:16793]
  (R)-4'-phosphopantothenate + L-cysteine + CTP = N-[(R)-4-phosphopantothenoyl]-L-cysteine + CMP + diphosphate + H(+) [RHEA:19397]
Step 4 of 5: pantetheine-phosphate adenylyltransferase (EC 2.7.7.3). Genes: coaD (A1OK_00260, A0A1E5CFU0)
  (R)-4'-phosphopantetheine + ATP + H(+) = 3'-dephospho-CoA + diphosphate [RHEA:19801]
Step 5 of 5: dephospho-CoA kinase (EC 2.7.1.24). Genes: coaE (A1OK_04535, A0A1E5BX88)
  3'-dephospho-CoA + ATP = ADP + CoA + H(+) [RHEA:18245]
